Target: Tspyl1
Organism: Mus musculus (translated from human by orthology)
Evidence: text mining, prediction, high-throughput screens or automatic expansion of pathway diagrams; not curated as such by hand
Identifier: O88852
Protein name: Testis-specific Y-encoded-like protein 1

Text-mined or predicted regulation:
- E2f4 (Transcription factor E2F4) regulates transcription of Tspyl1 [HTRIdb, RegNetwork, TRED, DoRothEA confidence D; PMID 17531812]
- Transcription factors without a cited paper, each regulates transcription of Tspyl1: E2f1, E2f2 [RegNetwork, TRED, DoRothEA confidence D]